Riboflavin biosynthesis in Cyphellophora europaea CBS 101466

Class: Cofactor biosynthesis. Proteins placed by automatic annotation (unreviewed entries).

Sub-pathway: 2-hydroxy-3-oxobutyl phosphate from D-ribulose 5-phosphate
Step 1 of 1: 3,4-dihydroxy-2-butanone-4-phosphate synthase (EC 4.1.99.12). Genes: HMPREF1541_07359 (W2RMJ2)
  D-ribulose 5-phosphate = (2S)-2-hydroxy-3-oxobutyl phosphate + formate + H(+) [RHEA:18457]

Sub-pathway: riboflavin from 2-hydroxy-3-oxobutyl phosphate and 5-amino-6-(D-ribitylamino)uracil
Step 1 of 2: 6,7-dimethyl-8-ribityllumazine synthase (EC 2.5.1.78). Genes: HMPREF1541_06751 (W2RSI8)
  (2S)-2-hydroxy-3-oxobutyl phosphate + 5-amino-6-(D-ribitylamino)uracil = 6,7-dimethyl-8-(1-D-ribityl)lumazine + phosphate + 2 H2O + H(+) [RHEA:26152]
